Pathway: Neuroactive ligand signaling - Brevipalpus obovatus
KEGG pathway bobo04082
Organism: Brevipalpus obovatus (Eukaryotes > Animals > other Arthropods > Chelicerates)
The steps and any description are KEGG's general ones. This genome's genes are matched to them by orthology.
Only part of this genome's gene assignments is listed here.
Class: Environmental Information Processing > Signaling molecules and interaction

[Interactions and regulation (reference wiring, genes placed by orthology)]
* 141858507 [GNAQ] activates norpA.
* L-Glutamate is linked to 141858032 [GRIA3] (relation type not given).
* Sodium cation is linked to 141858032 [GRIA3] (relation type not given).

[Genes]
* Gbeta13F (141858073): guanine nucleotide-binding protein G(I)/G(S)/G(T) subunit beta-1 [K04536]
* Galphas (141849336): guanine nucleotide-binding protein G(s) subunit alpha [K04632]
* 141858507: guanine nucleotide-binding protein G(q) subunit alpha [K04634]
* 141858032: glutamate receptor 3 [K05199]
* norpA (141848828): phosphatidylinositol phospholipase C, beta [K05858; EC 3.1.4.11]
